Organism: Hordeum vulgare
Source: MapMan bin assignment (PLAZA 5.0)

Dolichol-phosphate biosynthesis (7):
Horvu_MOREX_3H01G041300, Horvu_MOREX_3H01G520100, Horvu_MOREX_6H01G219900, Horvu_MOREX_2H01G576000, Horvu_MOREX_6H01G139400, Horvu_MOREX_4H01G406700, Horvu_MOREX_4H01G551100

DPMS dolichol-phosphate-mannose synthase complex (4):
Horvu_MOREX_4H01G081300 Horvu_MOREX_5H01G683200 Horvu_MOREX_5H01G480400 Horvu_MOREX_5H01G458600

Dolichol-phosphate-glucose synthase (1):
Horvu_MOREX_5H01G675300

Oligosaccharide precursor assembly (14):
Horvu_MOREX_2H01G148700, Horvu_MOREX_2H01G396300, Horvu_MOREX_2H01G525000, Horvu_MOREX_2H01G568600, Horvu_MOREX_2H01G651100, Horvu_MOREX_3H01G098900, Horvu_MOREX_3H01G186500, Horvu_MOREX_4H01G273800, Horvu_MOREX_4H01G438200, Horvu_MOREX_4H01G447200, Horvu_MOREX_5H01G115000, Horvu_MOREX_6H01G400700, Horvu_MOREX_6H01G404200, Horvu_MOREX_6H01G530300

Oligosaccharyl transferase (OST) complex (10):
Horvu_MOREX_3H01G575100 Horvu_MOREX_7H01G030300 Horvu_MOREX_4H01G489800 Horvu_MOREX_7H01G181100 Horvu_MOREX_2H01G747900 Horvu_MOREX_1H01G489200 Horvu_MOREX_2H01G796500 Horvu_MOREX_3H01G426000 Horvu_MOREX_7H01G575100 Horvu_MOREX_7H01G635800

Complex maturation (13):
Horvu_MOREX_3H01G253900, Horvu_MOREX_3H01G588900, Horvu_MOREX_3H01G648400, Horvu_MOREX_4H01G382400, Horvu_MOREX_5H01G201000, Horvu_MOREX_6H01G353600, Horvu_MOREX_6H01G543800, Horvu_MOREX_6H01G611800, Horvu_MOREX_7H01G216200, Horvu_MOREX_7H01G228600, Horvu_MOREX_7H01G299700, Horvu_MOREX_7H01G379000, Horvu_MOREX_Un01G010400

Paucimannosidic formation (5):
Horvu_MOREX_1H01G052600, Horvu_MOREX_1H01G409900, Horvu_MOREX_2H01G253000, Horvu_MOREX_3H01G560500, Horvu_MOREX_4H01G381000

MapMan bin: Protein modification > glycosylation > N-linked glycosylation
Identifier: 18.1.1
Parent bin: Protein modification > glycosylation
Child terms with annotated genes: Protein modification > glycosylation > N-linked glycosylation > dolichol-phosphate biosynthesis (7); Protein modification > glycosylation > N-linked glycosylation > DPMS dolichol-phosphate-mannose synthase complex (4); Protein modification > glycosylation > N-linked glycosylation > dolichol-phosphate-glucose synthase (ALG5) (1); Protein modification > glycosylation > N-linked glycosylation > dolichol-phosphate-linked oligosaccharide precursor assembly (14); Protein modification > glycosylation > N-linked glycosylation > oligosaccharyl transferase (OST) complex (10); Protein modification > glycosylation > N-linked glycosylation > complex N-glycan maturation (13); Protein modification > glycosylation > N-linked glycosylation > paucimannosidic N-glycan formation (5)
